# SLC31A2
Organism: Homo sapiens
Evidence: text mining, prediction, high-throughput screens or automatic expansion of pathway diagrams; not curated as such by hand
Identifier: O15432
Protein name: Protein SLC31A2

Text-mined or predicted regulation:
1. Transcription factors without a cited paper, each regulates transcription of SLC31A2: CEBPA [ARACNe-GTEx, PAZAR, DoRothEA confidence D]; CTCF, ETS1, FOXA1, FOXP1, GATA3, HNF4A, STAT1 [PAZAR, DoRothEA confidence D]